MapMan bin: RNA processing > organelle machinery > RNA modification > C-to-U RNA editing > PPR-type RNA editing factor activities > RNA editing factor (DOT4)
Species: Manihot esculenta
Database: MapMan bin assignment (MapMan store resource 540)
Identifier: 16.6.2.2.4.59
Parent bin: RNA processing > organelle machinery > RNA modification > C-to-U RNA editing > PPR-type RNA editing factor activities

Genes assigned to this bin (1):
- LOC110605299 (pentatricopeptide repeat-containing protein DOT4, chloroplastic)
